Pathway: C5-Branched dibasic acid metabolism - Thiomonas intermedia
KEGG pathway tin00660
Organism: Thiomonas intermedia (Prokaryotes > Bacteria > Betaproteobacteria > Thiomonas)
Projected from a reference pathway through KEGG orthologs, so not all of it need apply to this organism.
Class: Metabolism > Carbohydrate metabolism

Isoleucine biosynthesis, pyruvate => 2-oxobutanoate (module M00535, partly present):
Step 1: Pyruvate => (R)-2-Methylmalate. Reaction R07399. No gene is listed for this step.
Step 2: (R)-2-Methylmalate <=> 2-Methylmaleate. (R)-2-Methylmalate <=> 2-Methylmaleate + H2O (R03896, EC 4.2.1.35). Catalysed by 3-isopropylmalate/(R)-2-methylmalate dehydratase large subunit: Tint_2332; 3-isopropylmalate/(R)-2-methylmalate dehydratase small subunit: Tint_2330.
Step 3: 2-Methylmaleate <=> D-erythro-3-Methylmalate. 2-Methylmaleate + H2O <=> D-erythro-3-Methylmalate (R03898, EC 4.2.1.35). Catalysed by 3-isopropylmalate/(R)-2-methylmalate dehydratase large subunit: Tint_2332; 3-isopropylmalate/(R)-2-methylmalate dehydratase small subunit: Tint_2330.
Step 4: D-erythro-3-Methylmalate <=> 2-Oxobutanoate. 2-Oxobutanoate + CO2 + NADH + H+ <=> D-erythro-3-Methylmalate + NAD+ (R00994, EC 1.1.1.85). Catalysed by 3-isopropylmalate dehydrogenase: Tint_2329.

Further reactions:
Pyruvate => (S)-2-Acetolactate. (S)-2-Acetolactate + CO2 <=> 2 Pyruvate (R00226, EC 2.2.1.6). Catalysed by acetolactate synthase I/II/III large subunit: Tint_2154; acetolactate synthase I/III small subunit: Tint_2153.
Itaconate <=> Itaconyl-CoA. ATP + Itaconate + CoA <=> ADP + Orthophosphate + Itaconyl-CoA (R02404, EC 6.2.1.5). Catalysed by succinyl-CoA synthetase alpha subunit: Tint_0803; succinyl-CoA synthetase beta subunit: Tint_0802.
